Glycolysis in Spiroplasma mirum ATCC 29335

Class: Carbohydrate degradation. Proteins placed by automatic annotation (unreviewed entries).

Sub-pathway: D-glyceraldehyde 3-phosphate and glycerone phosphate from D-glucose
Step 2 of 4: glucose-6-phosphate isomerase (EC 5.3.1.9). Genes: pgi (P344_01545, W0GQ04)
  alpha-D-glucose 6-phosphate = beta-D-fructose 6-phosphate [RHEA:11816]
Step 3 of 4: 6-phosphofructokinase (EC 2.7.1.11). Genes: pfkA (P344_04170, W0GRE2)
  beta-D-fructose 6-phosphate + ATP = beta-D-fructose 1,6-bisphosphate + ADP + H(+) [RHEA:16109]

Sub-pathway: D-glyceraldehyde 3-phosphate from glycerone phosphate
Step 1 of 1: triose-phosphate isomerase (EC 5.3.1.1). Genes: tpiA (P344_06050, W0GRX0)
  D-glyceraldehyde 3-phosphate = dihydroxyacetone phosphate [RHEA:18585]

Sub-pathway: pyruvate from D-glyceraldehyde 3-phosphate
Step 2 of 5: phosphoglycerate kinase (EC 2.7.2.3). Genes: pgk (P344_06080, W0GMA5)
  (2R)-3-phosphoglycerate + ATP = (2R)-3-phospho-glyceroyl phosphate + ADP [RHEA:14801]
Step 3 of 5: phosphoglycerate mutase (2,3-diphosphoglycerate-dependent) (EC 5.4.2.11); phosphoglycerate mutase (2,3-diphosphoglycerate-independent) (EC 5.4.2.12). Genes: gpmI (P344_05295, W0GM00)
  (2R)-2-phosphoglycerate = (2R)-3-phosphoglycerate [RHEA:15901]
Step 4 of 5: phosphopyruvate hydratase (EC 4.2.1.11). Genes: eno (P344_05490, W0GQE7)
  (2R)-2-phosphoglycerate = phosphoenolpyruvate + H2O [RHEA:10164]
Step 5 of 5: pyruvate kinase (EC 2.7.1.40). Genes: P344_04160 (W6AN67)
  pyruvate + ATP = phosphoenolpyruvate + ADP + H(+) [RHEA:18157]

Not placed at a step:
Other members. Genes: P344_04165 (W6AMB7)
